Arginine and proline metabolism in unclassified Parabacteroides (metagenomic species pangenome msp_0394)
Subsystem of Gut microbiome atlas model msp_0394, a genome-scale metabolic model of unclassified Parabacteroides (metagenomic species pangenome msp_0394). It holds 19 reactions.
The model file names no subsystems; reactions are grouped by the subsystem or pathway that their identifiers have in BiGG, VMH, KEGG or MetaCyc, so a group may be only a fragment of its pathway.

reaction | equation | compartment | EC | gene rule | PMID
L-Arginine carboxy-lyase | L-Arginine + H+ -> CO2 + Agmatine | cytosol | 4.1.1.19 | - | -
Agmatine iminohydrolase | H2O + Agmatine -> NH3 + N-Carbamoylputrescine | cytosol | 3.5.3.12 | - | -
N-Carbamoylputrescine amidohydrolase | H2O + 2 H+ + N-Carbamoylputrescine -> CO2 + NH3 + Putrescine | cytosol | 3.5.1.53 | - | -
Acetyl-CoA:alkane-alpha,omega-diamine N-acetyltransferase | Acetyl-CoA + Putrescine -> CoA + H+ + N-Acetylputrescine | cytosol | 2.3.1.57 | - | -
putrescine:2-oxoglutarate aminotransferase | 2-Oxoglutarate + Putrescine <-> L-Glutamate + 4-Aminobutanal | cytosol | 2.6.1.29, 2.6.1.82 | - | -
ATP:L-glutamate 5-phosphotransferase | ATP + L-Glutamate + H+ <-> ADP + L-Glutamyl 5-phosphate | cytosol | 2.7.2.11 | - | -
L-Glutamate-5-semialdehyde:NADP+ 5-oxidoreductase (phosphorylationg) | NADP + Phosphate + L-Glutamate5-semialdehyde <-> NADPH + L-Glutamyl 5-phosphate | cytosol | 1.2.1.41 | - | -
N2-Acetyl-L-ornithine:2-oxoglutarate aminotransferase | 2-Oxoglutarate + N-Acetylornithine <-> L-Glutamate + 2-Acetamido-5-oxopentanoate | cytosol | 2.6.1.11 | - | -
N-Acetyl-L-glutamate-5-semialdehyde:NADP+ 5-oxidoreductase | NADP + Phosphate + 2-Acetamido-5-oxopentanoate <-> NADPH + n-acetylglutamyl-phosphate | cytosol | 1.2.1.38 | - | -
ATP:N-acetyl-L-glutamate 5-phosphotransferase | ATP + H+ + N-Acetyl-L-glutamate <-> ADP + n-acetylglutamyl-phosphate | cytosol | 2.7.2.8 | - | -
N2-Acetyl-L-ornithine amidohydrolase | H2O + N-Acetylornithine -> Acetate + Ornithine | cytosol | 3.5.1.14, 3.5.1.16 | - | -
L-Proline:NAD+ 5-oxidoreductase | NAD + L-Proline <-> NADH + H+ + 1-Pyrroline-5-carboxylate | cytosol | 1.5.1.2 | - | -
L-Proline:NADP+ 5-oxidoreductase | NADP + L-Proline <-> NADPH + H+ + 1-Pyrroline-5-carboxylate | cytosol | 1.5.1.2 | - | -
Creatinine amidohydrolase | H2O + Creatinine -> Creatine | cytosol | 3.5.2.10 | - | -
alpha-Aminobutyryl histidine hydrolase | H2O + Homocarnosine <-> L-Histidine + GABA | cytosol | 3.4.13.3 | - | -
trans-4-Hydroxy-L-proline:NAD+ 5-oxidoreductase | NAD + trans-4-Hydroxy-L-proline <-> NADH + H+ + 3-Hydroxy-L-1-pyrroline-5-carboxylate | cytosol | 1.5.1.2, 1.5.1.12 | - | -
trans-4-Hydroxy-L-proline:NADP+ 5-oxidoreductase | NADP + trans-4-Hydroxy-L-proline <-> NADPH + H+ + 3-Hydroxy-L-1-pyrroline-5-carboxylate | cytosol | 1.5.1.2, 1.5.1.12 | - | -
D-Aspartate:2-oxoglutarate aminotransferase | D-Aspartate + 4-Hydroxy-2-oxoglutarate <-> Oxaloacetate + 4-Hydroxy-L-glutamate | cytosol | 2.6.1.21 | - | -
carbamoyl-phosphate:N2-succinyl-L-ornithine carbamoyltransferase | Carbamoylphosphate + N2-Succinyl-L-ornithine <-> Phosphate + N-Succinyl-L-citrulline | cytosol | 2.1.3.11 | - | -